FAD biosynthesis in Kribbella soli

Class: Cofactor biosynthesis. Proteins placed by automatic annotation (unreviewed entries).

Sub-pathway: FAD from FMN
Step 1 of 1: FAD synthase (EC 2.7.7.2); riboflavin kinase (EC 2.7.1.26). Genes: E0H45_25400 (A0A4V6N3I9)
  FMN + ATP + H(+) = FAD + diphosphate [RHEA:17237]
  riboflavin + ATP = FMN + ADP + H(+) [RHEA:14357]
